AGORA2 Paeniclostridium sordellii JGS444: Nucleotide interconversion
Organism: Paeniclostridium sordellii JGS444
44 reactions and 32 genes.
Reactions are grouped by the subsystem they have in other AGORA2 strains.

1. 2,3-Cyclic UMP 3-nucleotidohydrolase (23PDE2), EC 3.1.4.16
   2,3-cyclic UMP(1-) + H2O -> 3-UMP(2-) + H+  (cytoplasm)
   Genes: Paeniclostridium_sordellii_JGS444__.RAST.CDS.655 or Paeniclostridium_sordellii_JGS444__.RAST.CDS.437 or Paeniclostridium_sordellii_JGS444__.RAST.CDS.436 or Paeniclostridium_sordellii_JGS444__.RAST.CDS.438

2. 2,3-Cyclic CMP 3-nucleotidohydrolase (23PDE4), EC 3.1.4.16
   2,3-Cyclic CMP + H2O -> 3-cmp + H+  (cytoplasm)
   Genes: Paeniclostridium_sordellii_JGS444__.RAST.CDS.438 or Paeniclostridium_sordellii_JGS444__.RAST.CDS.437 or Paeniclostridium_sordellii_JGS444__.RAST.CDS.655 or Paeniclostridium_sordellii_JGS444__.RAST.CDS.436

3. 2,3-Cyclic AMP 3-nucleotidohydrolase (23PDE7), EC 3.1.4.16
   2,3-Cyclic AMP + H2O -> 3-AMP(2-) + H+  (cytoplasm)
   Genes: Paeniclostridium_sordellii_JGS444__.RAST.CDS.436 or Paeniclostridium_sordellii_JGS444__.RAST.CDS.655 or Paeniclostridium_sordellii_JGS444__.RAST.CDS.437 or Paeniclostridium_sordellii_JGS444__.RAST.CDS.438

4. 2,3-Cyclic GMP 3-nucleotidohydrolase (23PDE9), EC 3.1.4.16
   2,3-Cyclic GMP + H2O -> 3-GMP + H+  (cytoplasm)
   Genes: Paeniclostridium_sordellii_JGS444__.RAST.CDS.438 or Paeniclostridium_sordellii_JGS444__.RAST.CDS.655 or Paeniclostridium_sordellii_JGS444__.RAST.CDS.437 or Paeniclostridium_sordellii_JGS444__.RAST.CDS.436

5. Adenylate Kinase (ADK1), EC 2.7.4.3
   AMP + ATP <-> 2 ADP  (cytoplasm)
   Genes: Paeniclostridium_sordellii_JGS444__.RAST.CDS.2213

6. adenylate kinase (Inorganic triphosphate) (ADK2), EC 2.7.4.3
   AMP + triphosphate(5-) <-> ADP + Diphosphate  (cytoplasm)
   Genes: Paeniclostridium_sordellii_JGS444__.RAST.CDS.2213

7. ADPribose Diphosphatase (ADPRDP), EC 3.6.1.13
   ADPribose + H2O -> AMP + 2 H+ + alpha-D-Ribose 5-phosphate  (cytoplasm)
   Genes: Paeniclostridium_sordellii_JGS444__.RAST.CDS.2473

8. Adenylosuccinate Synthase (ADSS), EC 6.3.4.4
   L-aspartate + GTP + IMP -> N6-(1,2-Dicarboxyethyl)-AMP + GDP + 2 H+ + phosphate  (cytoplasm)
   Genes: Paeniclostridium_sordellii_JGS444__.RAST.CDS.3174

9. 3, 5-Bisphosphate Nucleotidase (BPNT), EC 3.1.3.7, 3.1.3.97
   H2O + adenosine 3,5-bismonophosphate(4-) -> AMP + phosphate  (cytoplasm)

10. ATPcytidine 5-Phosphotransferase (CYTDK1), EC 2.7.1.213, 2.7.1.48
   ATP + Cytidine -> ADP + CMP + H+  (cytoplasm)
   Genes: Paeniclostridium_sordellii_JGS444__.RAST.CDS.2464 or Paeniclostridium_sordellii_JGS444__.RAST.CDS.2974

11. cytidine kinase (GTP) (CYTDK2), EC 2.7.1.213, 2.7.1.48
   Cytidine + GTP -> CMP + GDP + H+  (cytoplasm)
   Genes: Paeniclostridium_sordellii_JGS444__.RAST.CDS.2464 or Paeniclostridium_sordellii_JGS444__.RAST.CDS.2974

12. ITPcytidine 5-phosphotransferase (CYTDK3), EC 2.7.4.14
   Cytidine + ITP(3-) -> CMP + H+ + IDP(3-)  (cytoplasm)
   Genes: Paeniclostridium_sordellii_JGS444__.RAST.CDS.1378

13. Cytidylate Kinase (CMP) (CYTK1), EC 2.7.4.14, 2.7.4.25
   ATP + CMP <-> ADP + CDP  (cytoplasm)
   Genes: Paeniclostridium_sordellii_JGS444__.RAST.CDS.1378

14. Nucleoside-Diphosphate Kinase (ATP:CDP) (NDPK3), EC 2.7.4.6
   ATP + CDP <-> ADP + CTP  (cytoplasm)

15. ribonucleoside-triphosphate reductase (CTP) (RNTR3), EC 1.17.4.2
   CTP + Reduced thioredoxin -> dCTP + H2O + Oxidized thioredoxin  (cytoplasm)
   Genes: Paeniclostridium_sordellii_JGS444__.RAST.CDS.2256 or Paeniclostridium_sordellii_JGS444__.RAST.CDS.2291

16. Ribonucleoside-Diphosphate Reductase (CDP) (RNDR3), EC 1.17.4.1
   CDP + Reduced thioredoxin -> dCDP + H2O + Oxidized thioredoxin  (cytoplasm)
   Genes: unknown gene and Paeniclostridium_sordellii_JGS444__.RAST.CDS.1385 and Paeniclostridium_sordellii_JGS444__.RAST.CDS.1386

17. Cytidylate Kinase (dCMP) (CYTK2), EC 2.7.4.13, 2.7.4.14, 2.7.4.25
   ATP + dCMP <-> ADP + dCDP  (cytoplasm)
   Genes: Paeniclostridium_sordellii_JGS444__.RAST.CDS.1378

18. Deoxyadenosine Deaminase (DADA), EC 3.5.4.4
   2-deoxyadenosine + H2O + H+ -> Deoxyinosine + Ammonium  (cytoplasm)
   Genes: Paeniclostridium_sordellii_JGS444__.RAST.CDS.986 or Paeniclostridium_sordellii_JGS444__.RAST.CDS.1463

19. Deoxyadenosine Kinase (DADNK), EC 2.7.1.145, 2.7.1.74, 2.7.1.76
   ATP + 2-deoxyadenosine -> ADP + dAMP(2-) + H+  (cytoplasm)
   Genes: (Paeniclostridium_sordellii_JGS444__.RAST.CDS.3080 or Paeniclostridium_sordellii_JGS444__.RAST.CDS.3081) and (Paeniclostridium_sordellii_JGS444__.RAST.CDS.3080 or Paeniclostridium_sordellii_JGS444__.RAST.CDS.3081)

20. ATP:AMP Phosphotransferase Ec:2.7.4.11 (r0345)
   ATP + dAMP(2-) <-> ADP + dADP  (cytoplasm)
   Genes: Paeniclostridium_sordellii_JGS444__.RAST.CDS.2213

21. guanylate kinase (GMPdATP) (GK2), EC 2.7.4.8
   dATP + GMP <-> dADP + GDP  (cytoplasm)
   Genes: Paeniclostridium_sordellii_JGS444__.RAST.CDS.2535

22. Deoxyuridine Kinase (ATP:Deoxyuridine) (DURIK1), EC 2.7.1.145, 2.7.1.21
   ATP + Deoxyuridine -> ADP + dUMP + H+  (cytoplasm)
   Genes: Paeniclostridium_sordellii_JGS444__.RAST.CDS.3403

23. Deoxyuridine Phosphorylase (DURIPP), EC 2.4.2.1, 2.4.2.2, 2.4.2.3, 2.4.2.4
   Deoxyuridine + phosphate <-> 2-Deoxy-D-ribose 1-phosphate + uracil  (cytoplasm)
   Genes: Paeniclostridium_sordellii_JGS444__.RAST.CDS.1354 or Paeniclostridium_sordellii_JGS444__.RAST.CDS.2469 or Paeniclostridium_sordellii_JGS444__.RAST.CDS.1546 or Paeniclostridium_sordellii_JGS444__.RAST.CDS.419 or Paeniclostridium_sordellii_JGS444__.RAST.CDS.2468 or Paeniclostridium_sordellii_JGS444__.RAST.CDS.1548

24. IMP Dehydrogenase (IMPD), EC 1.1.1.205
   H2O + IMP + NAD+ -> H+ + NADH + Xanthosine 5-phosphate  (cytoplasm)
   Genes: Paeniclostridium_sordellii_JGS444__.RAST.CDS.3072 or Paeniclostridium_sordellii_JGS444__.RAST.CDS.867 or Paeniclostridium_sordellii_JGS444__.RAST.CDS.3422

25. GMP Synthase (GMPS2), EC 6.3.5.2
   ATP + L-glutamine + H2O + Xanthosine 5-phosphate -> AMP + L-glutamate + GMP + 2 H+ + Diphosphate  (cytoplasm)
   Genes: Paeniclostridium_sordellii_JGS444__.RAST.CDS.3071

26. Guanylate Kinase (GMP:ATP) (GK1), EC 2.7.4.8
   ATP + GMP <-> ADP + GDP  (cytoplasm)
   Genes: Paeniclostridium_sordellii_JGS444__.RAST.CDS.2535

27. Nucleoside-Diphosphate Kinase (ATP:GDP) (NDPK1), EC 2.7.4.6
   ATP + GDP <-> ADP + GTP  (cytoplasm)

28. Nucleoside-Diphosphate Kinase (ATP:UDP) (NDPK2), EC 2.7.4.6
   ATP + UDP <-> ADP + UTP  (cytoplasm)

29. UTPcytidine 5-phosphotransferase (CYTDK4), EC 2.7.1.48
   Cytidine + UTP -> CMP + H+ + UDP  (cytoplasm)
   Genes: Paeniclostridium_sordellii_JGS444__.RAST.CDS.2464 or Paeniclostridium_sordellii_JGS444__.RAST.CDS.2974

30. ribonucleoside-triphosphate reductase (UTP) (RNTR4), EC 1.17.4.2
   Reduced thioredoxin + UTP -> dUTP + H2O + Oxidized thioredoxin  (cytoplasm)
   Genes: Paeniclostridium_sordellii_JGS444__.RAST.CDS.2256 or Paeniclostridium_sordellii_JGS444__.RAST.CDS.2291

31. Purine-Nucleoside Phosphorylase (Adenosine) (PUNP1), EC 2.4.2.1
   Adenosine + phosphate <-> Adenine + alpha-D-Ribose 1-phosphate  (cytoplasm)
   Genes: Paeniclostridium_sordellii_JGS444__.RAST.CDS.419 or Paeniclostridium_sordellii_JGS444__.RAST.CDS.1546 or Paeniclostridium_sordellii_JGS444__.RAST.CDS.1354 or Paeniclostridium_sordellii_JGS444__.RAST.CDS.2469

32. adenine deaminase (ADD), EC 3.5.4.2
   Adenine + H2O + H+ -> Hypoxanthine + Ammonium  (cytoplasm)
   Genes: Paeniclostridium_sordellii_JGS444__.RAST.CDS.1732

33. Purine-Nucleoside Phosphorylase (Xanthosine) (PUNP7), EC 2.4.2.-, 2.4.2.1
   phosphate + xanthosine <-> alpha-D-Ribose 1-phosphate + Xanthine  (cytoplasm)
   Genes: Paeniclostridium_sordellii_JGS444__.RAST.CDS.2469 or Paeniclostridium_sordellii_JGS444__.RAST.CDS.1354 or Paeniclostridium_sordellii_JGS444__.RAST.CDS.419 or Paeniclostridium_sordellii_JGS444__.RAST.CDS.1546

34. Ribonucleoside-Diphosphate Reductase (ADP) (RNDR1), EC 1.17.4.1
   ADP + Reduced thioredoxin -> dADP + H2O + Oxidized thioredoxin  (cytoplasm)
   Genes: unknown gene and Paeniclostridium_sordellii_JGS444__.RAST.CDS.1385 and Paeniclostridium_sordellii_JGS444__.RAST.CDS.1386

35. Ribonucleoside-Diphosphate Reductase (GDP) (RNDR2), EC 1.17.4.1
   GDP + Reduced thioredoxin -> dGDP + H2O + Oxidized thioredoxin  (cytoplasm)
   Genes: unknown gene and Paeniclostridium_sordellii_JGS444__.RAST.CDS.1385 and Paeniclostridium_sordellii_JGS444__.RAST.CDS.1386

36. Deoxyguanylate Kinase (dGMP:ATP) (DGK1), EC 2.7.4.12, 2.7.4.13, 2.7.4.8
   ATP + dGMP <-> ADP + dGDP  (cytoplasm)
   Genes: Paeniclostridium_sordellii_JGS444__.RAST.CDS.2535

37. Ribonucleoside-Diphosphate Reductase (UDP) (RNDR4), EC 1.17.4.1
   Reduced thioredoxin + UDP -> dUDP + H2O + Oxidized thioredoxin  (cytoplasm)
   Genes: unknown gene and Paeniclostridium_sordellii_JGS444__.RAST.CDS.1385 and Paeniclostridium_sordellii_JGS444__.RAST.CDS.1386

38. ribonucleoside-triphosphate reductase (ATP) (RNTR1), EC 1.17.4.2
   ATP + Reduced thioredoxin -> dATP + H2O + Oxidized thioredoxin  (cytoplasm)
   Genes: Paeniclostridium_sordellii_JGS444__.RAST.CDS.2291 or Paeniclostridium_sordellii_JGS444__.RAST.CDS.2256

39. ribonucleoside-triphosphate reductase (GTP) (RNTR2), EC 1.17.4.2
   GTP + Reduced thioredoxin -> dGTP + H2O + Oxidized thioredoxin  (cytoplasm)
   Genes: Paeniclostridium_sordellii_JGS444__.RAST.CDS.2291 or Paeniclostridium_sordellii_JGS444__.RAST.CDS.2256

40. Thymidine Kinase (ATP:Thymidine) (TMDK1), EC 2.7.1.145, 2.7.1.21
   ATP + Thymidine -> ADP + dTMP + H+  (cytoplasm)
   Genes: Paeniclostridium_sordellii_JGS444__.RAST.CDS.3403

41. DTMP Kinase (DTMPK), EC 2.7.4.12, 2.7.4.13, 2.7.4.9
   ATP + dTMP -> ADP + dTDP  (cytoplasm)
   Genes: Paeniclostridium_sordellii_JGS444__.RAST.CDS.3344

42. Nucleoside-Diphosphate Kinase (ATP:dTDP) (NDPK4), EC 2.7.4.6
   ATP + dTDP <-> ADP + dTTP  (cytoplasm)

43. UMP Kinase (UMPK), EC 2.7.4.14, 2.7.4.22, 2.7.4.4
   ATP + UMP <-> ADP + UDP  (cytoplasm)

44. ATP:Deoxyguanosine 5-Phosphotransferase (r0456), EC 2.7.1.113
   ATP + Deoxyguanosine -> ADP + dGMP + H+  (cytoplasm)
   Genes: (Paeniclostridium_sordellii_JGS444__.RAST.CDS.3080 or Paeniclostridium_sordellii_JGS444__.RAST.CDS.3081) and (Paeniclostridium_sordellii_JGS444__.RAST.CDS.3081 or Paeniclostridium_sordellii_JGS444__.RAST.CDS.3080)